Organism: Polaromonas vacuolata. Proteins placed by automatic annotation (unreviewed entries).

Sub-pathway: AMP from ADP
Step 1 of 1: adenylate kinase (EC 2.7.4.3). Genes: adk (HC248_01648, A0A6H2H970)
  AMP + ATP = 2 ADP [RHEA:12973]

Pathway: AMP biosynthesis via salvage pathway (purine metabolism) in Polaromonas vacuolata.
